Protoheme biosynthesis in Chitinophaga parva

Class: Porphyrin-containing compound metabolism. Proteins placed by automatic annotation (unreviewed entries).

Sub-pathway: protoheme from protoporphyrin-IX
Step 1 of 1: protoporphyrin ferrochelatase (EC 4.98.1.1); coproporphyrin ferrochelatase (EC 4.99.1.9). Genes: hemH (DCC81_09330, A0A2T7BPM0)
  heme b + 2 H(+) = protoporphyrin IX + Fe(2+) [RHEA:22584]
  Fe-coproporphyrin III + 2 H(+) = coproporphyrin III + Fe(2+) [RHEA:49572]

Not placed at a step:
Member: coproporphyrinogen III oxidase (coproporphyrin-forming) (EC 1.3.3.15). Genes: hemG (DCC81_09335, A0A2T7BPM2)
  coproporphyrinogen III + 3 O2 = coproporphyrin III + 3 H2O2 [RHEA:43436]
